Viral life cycle - HIV-1 - Apis mellifera (honey bee)
KEGG pathway ame03250
Organism: Apis mellifera (honey bee) (Eukaryotes > Animals > Insects > Hymenoptera)
Derived from the reference map by orthology, which does not show that the pathway is active here.
Class: Genetic Information Processing > Information processing in viruses

## Interactions and regulation (reference wiring, genes placed by orthology)
* Hrs binds TSG101.
* Tnpo-SR binds Cpsf6.
* Cpsf6 binds Tnpo-SR.
* Ran binds emb.
* Cdk9 phosphorylates Nelf-A group (Nelf-A, NELF-B, TH1, Nelf-E) and spt4/Spt5.

## Genes
* BicD (412961): protein bicaudal [K18739]
* isoform: X1 [K18739]
* Jasper (552332): PC4 and SFRS1-interacting protein [K25057]
* 551817: putative peptidyl-prolyl cis-trans isomerase dodo [K09578; EC 5.2.1.8]
* Snr1 (409566): SWI/SNF-related matrix-associated actin-dependent regulator of chromatin subfamily [K11648]
* Cpsf6 (551973): cleavage and polyadenylation specificity factor subunit CG7185 isoform X11 [K14398]
* Tnpo-SR (726159): transportin-3 [K15436]
* 726272: RANBP2-like and GRIP domain-containing protein 5/6 isoform X1 [K12172; EC 2.3.2.-]
* 727447: nuclear pore complex protein Nup153 isoform X1 [K14296]
* 726280: histone acetyltransferase p300-like isoform X3 [K04498; EC 2.3.1.48]
* Gcn5 (552646): histone acetyltransferase KAT2A [K06062; EC 2.3.1.48]
* Cdk9 (412560): cyclin-dependent kinase 9 [K02211; EC 2.7.11.22, 2.7.11.23]
* 410174: cyclin-T isoform X2 [K15188]
* Su(Tpl) (409928): RNA polymerase II elongation factor Ell isoform X2 [K15183]
* ear (724205): protein AF-9 [K15187]
* Nelf-A (408541): negative elongation factor [K15179]
* NELF-B (100578503): negative elongation factor [K15180]
* TH1 (411415): negative elongation factor [K15181]
* Nelf-E (411195): negative elongation factor E [K15182]
* spt4 (552076): transcription elongation factor SPT4 [K15171]
* Spt5 (413814): transcription elongation factor SPT5 [K15172]
* emb (413018): exportin-1 [K14290]
* Ran (410280): GTP-binding nuclear protein Ran [K07936]
* Hrs (410510): hepatocyte growth factor-regulated tyrosine kinase substrate [K12182]
* TSG101 (409438): tumor susceptibility gene 101 protein [K12183]
* Vps20 (410883): charged multivesicular body protein 6 [K12195]
* shrb (411857): charged multivesicular body protein 4b [K12194]
* ALiX (412662): programmed cell death 6-interacting protein isoform X2 [K12200]
* Vps4 (409756): vacuolar protein sorting-associated protein 4B isoform X1 [K12196]
